Pathway: Mismatch repair - Bradyrhizobium diazoefficiens USDA 110
KEGG pathway bja03430
Organism: Bradyrhizobium diazoefficiens USDA 110 (Prokaryotes > Bacteria > Alphaproteobacteria > Bradyrhizobium)
Genes are placed on KEGG's reference pathway by orthology. The organism may not use every step.
Class: Genetic Information Processing > Replication and repair

Genes:
  mutS (bll0924): DNA mismatch repair protein [K03555]
  mutL (blr7493): DNA mismatch repair protein [K03572]
  blr6561: DNA helicase II [K03657; EC 5.6.2.4]
  uvrD (blr5493): ATP-dependent DNA helicase [K03657; EC 5.6.2.4]
  bll0068: exonuclease I [K01141; EC 3.1.11.1]
  blr7507: exodeoxyribonuclease VII large subunit [K03601; EC 3.1.11.6]
  bsl2652: exodeoxyribonuclease small subunit [K03602; EC 3.1.11.6]
  recJ (blr4377): single-stranded-DNA-specific exonuclease [K07462; EC 3.1.-.-]
  ssb (bll4698): single-strand DNA binding protein [K03111]
  dnaE (bll4866): DNA polymerase III alpha chain [K02337; EC 2.7.7.7]
  dnaN (bll0829): DNA polymerase III beta chain [K02338; EC 2.7.7.7]
  bll8116: DNA polymerase III tau subunit [K02343; EC 2.7.7.7]
  blr0629: ORF_ID:blr0629; hypothetical protein [K02340; EC 2.7.7.7]
  bll4517: ORF_ID:bll4517; probable DNA polymerase III delta prime subunit [K02341; EC 2.7.7.7]
  dnaQ (blr0640): DNA polymerase III epsilon chain [K02342; EC 2.7.7.7]
  blr4117: ORF_ID:blr4117; putative nuclease [K02342; EC 2.7.7.7]
  blr8018: ORF_ID:blr8018; hypothetical protein [K02342; EC 2.7.7.7]
  bll8083: ORF_ID:bll8083; hypothetical protein [K02342; EC 2.7.7.7]
  blr4109: ORF_ID:blr4109; hypothetical protein [K02339; EC 2.7.7.7]
  ligA (bll6591): DNA ligase [K01972; EC 6.5.1.2]
